A KEGG organism pathway
Organism: Ferribacterium limneticum (Prokaryotes > Bacteria > Betaproteobacteria > Ferribacterium)
Derived from the reference map by orthology, which does not show that the pathway is active here.

Reaction sequence 1
Step 1: L-Glutamate => gamma-L-Glutamyl-L-cysteine. ATP + L-Glutamate + L-Cysteine <=> ADP + Orthophosphate + gamma-L-Glutamyl-L-cysteine (R00894, EC 6.3.2.2). Catalysed by glutamate---cysteine ligase: gshA (KI610_00055); glutamate---cysteine ligase / carboxylate-amine ligase: KI610_12760.
Step 2: gamma-L-Glutamyl-L-cysteine => Glutathione. ATP + gamma-L-Glutamyl-L-cysteine + Glycine <=> ADP + Orthophosphate + Glutathione (R00497, EC 6.3.2.3). Catalysed by glutathione synthase: gshB (KI610_00050).

Further reactions
* Glutathione => Glutathione disulfide. Hydrogen peroxide + 2 Glutathione <=> Glutathione disulfide + 2 H2O (R00274, EC 1.11.1.9). Catalysed by glutathione peroxidase: KI610_05480, KI610_07965, KI610_09800.
* Cys-Gly => Glycine + L-Cysteine. Cys-Gly + H2O <=> L-Cysteine + Glycine (R00899, EC 3.4.11.1, 3.4.11.2, 3.4.13.-). Catalysed by leucyl aminopeptidase: KI610_07650; aminopeptidase N: pepN (KI610_17470); dipeptidase D: KI610_12855.
* RX + Glutathione => R-S-Glutathione. RX + Glutathione <=> Halide + R-S-Glutathione (R03522, EC 2.5.1.18). Catalysed by glutathione S-transferase: KI610_06570, KI610_08030, gstA (KI610_08615), KI610_11855.
* R-S-Cysteinylglycine => S-Substituted L-cysteine + Glycine. R-S-Cysteinylglycine + H2O <=> S-Substituted L-cysteine + Glycine (R04951, EC 3.4.11.1, 3.4.11.2, 3.4.13.-). Catalysed by leucyl aminopeptidase: KI610_07650; aminopeptidase N: pepN; dipeptidase D: KI610_12855.
* NADP+ => NADPH. Isocitrate + NADP+ <=> 2-Oxoglutarate + CO2 + NADPH + H+ (R00267, EC 1.1.1.42). Catalysed by isocitrate dehydrogenase: KI610_07435, icd (KI610_07440).
* Putrescine => Spermidine. S-Adenosylmethioninamine + Putrescine <=> 5'-Methylthioadenosine + Spermidine (R01920, EC 2.5.1.16). Catalysed by spermidine synthase: KI610_04405, KI610_12850, KI610_17755.
* Cadaverine => Aminopropylcadaverine. S-Adenosylmethioninamine + Cadaverine <=> 5'-Methylthioadenosine + Aminopropylcadaverine (R08359, EC 2.5.1.16). Catalysed by spermidine synthase: KI610_04405, KI610_12850, KI610_17755.

Name of this pathway: Glutathione metabolism - Ferribacterium limneticum
KEGG pathway fle00480
Class: Metabolism > Metabolism of other amino acids

Modules complete in this genome
* Glutathione biosynthesis, glutamate => glutathione (M00118)
